Lysine metabolism in Desulfovibrio fairfieldensis CCUG 45958
Subsystem of EMBL GEMs Desulfovibrio fairfieldensis CCUG 45958, a genome-scale metabolic model of Desulfovibrio fairfieldensis CCUG 45958. It holds 6 reactions and 2 genes.
The model file names no subsystems; reactions are grouped by the subsystem or pathway that their identifiers have in BiGG, VMH, KEGG or MetaCyc, so a group may be only a fragment of its pathway.

reaction | equation | compartment | EC | gene rule | PMID
Lysine oxygenase | L-Lysine + O2 -> CO2 + H+ + H2O + 5-Aminopentanamide | cytosol | 1.13.12.2 | - | -
APENTAMAH | H2O + 5-Aminopentanamide -> 5-Aminopentanoate + Ammonia | cytosol | 3.5.1.30 | - | -
5-aminopentanoate:2-oxoglutarate aminotransferase | 2-Oxoglutarate + 5-Aminopentanoate <-> L-Glutamate + 5-Oxopentanoate | cytosol | 2.6.1.48 | - | -
Glutarate-semialdehyde:NAD+ oxidoreductase | H2O + NAD+ + 5-Oxopentanoate -> 2 H+ + NADH + Glutarate | cytosol | 1.2.1.20 | WP_062254611.1 | -
Glutaryl-CoA synthetase | ATP + CoA + Glutarate -> ADP + Phosphate + Glutaryl-CoA | cytosol | 6.2.1.6 | WP_062251722.1 | -
Glutaryl-CoA dehydrogenase (citosol) | FAD + H+ + Glutaryl-CoA -> Crotonoyl-CoA + CO2 + FADH2 | cytosol | 1.3.99.7 | - | -

Genes: WP_062251722.1, WP_062254611.1